# Protein homeostasis > ubiquitin-proteasome system > ubiquitin-fold protein deconjugation > RUB deconjugation > COP9 signalosome complex > component CSN5

Organism: Setaria italica
Source: MapMan bin assignment (PLAZA 5.0)

Genes assigned to this bin (1):
- Seita.3G021100

Identifier: 19.2.3.3.1.5
Parent bin: Protein homeostasis > ubiquitin-proteasome system > ubiquitin-fold protein deconjugation > RUB deconjugation > COP9 signalosome complex
